Carbon fixation pathways in prokaryotes - Laribacter hongkongensis
KEGG pathway lhk00720
Organism: Laribacter hongkongensis (Prokaryotes > Bacteria > Betaproteobacteria > Laribacter)
Derived from the reference map by orthology, which does not show that the pathway is active here.
Only part of this genome's gene assignments is listed here.
Class: Metabolism > Energy metabolism

Phosphate acetyltransferase-acetate kinase pathway, acetyl-CoA => acetate (module M00579, complete in this genome):
Step 1: Acetyl-CoA <=> Acetyl phosphate. Acetyl-CoA + Orthophosphate <=> CoA + Acetyl phosphate (R00230, EC 2.3.1.8). Catalysed by phosphate acetyltransferase: ptb (LHK_02452).
Step 2: Acetyl phosphate <=> Acetate. ATP + Acetate <=> ADP + Acetyl phosphate (R00315, EC 2.7.2.1). Catalysed by acetate kinase: LHK_02453.

Reductive citrate cycle (Arnon-Buchanan cycle) (module M00173, partly present):
Step 1: Acetyl-CoA => Pyruvate. 2 Reduced ferredoxin + Acetyl-CoA + CO2 + 2 H+ <=> 2 Oxidized ferredoxin + Pyruvate + CoA (R01196, EC 1.2.7.1). Catalysed by pyruvate-ferredoxin/flavodoxin oxidoreductase: LHK_01443. Alternatively: Pyruvate + CoA + Oxidized flavodoxin <=> Acetyl-CoA + CO2 + Reduced flavodoxin (R10866, EC 1.2.8.1). Catalysed by pyruvate-ferredoxin/flavodoxin oxidoreductase: LHK_01443.
Step 2: Pyruvate => Phosphoenolpyruvate. ATP + Pyruvate + H2O <=> AMP + Phosphoenolpyruvate + Orthophosphate (R00199, EC 2.7.9.2). Catalysed by pyruvate, water dikinase: ppsA (LHK_02665).
Step 3: Phosphoenolpyruvate => Oxaloacetate. Orthophosphate + Oxaloacetate <=> H2O + Phosphoenolpyruvate + CO2 (R00345, EC 4.1.1.31). Catalysed by phosphoenolpyruvate carboxylase: capP (LHK_03137).
Step 4: Oxaloacetate => (S)-Malate. (S)-Malate + NAD+ <=> Oxaloacetate + NADH + H+ (R00342, EC 1.1.1.37). Catalysed by malate dehydrogenase: mdh (LHK_02423).
Step 5: (S)-Malate <=> Fumarate. (S)-Malate <=> Fumarate + H2O (R01082, EC 4.2.1.2). Catalysed by fumarate hydratase, class I: fumB (LHK_02542); fumarate hydratase, class II: LHK_00495.
Step 6: Fumarate <=> Succinate. Quinone + Succinate <=> Hydroquinone + Fumarate (R02164, EC 1.3.5.1). Catalysed by succinate dehydrogenase flavoprotein subunit: frdA (LHK_02341); succinate dehydrogenase flavoprotein subunit: sdhA (LHK_02419); succinate dehydrogenase iron-sulfur subunit: sdhB (LHK_02418); succinate dehydrogenase cytochrome b subunit: sdhC (LHK_02421); succinate dehydrogenase membrane anchor subunit: sdhD (LHK_02420); succinate dehydrogenase iron-sulfur subunit: LHK_02342; succinate dehydrogenase subunit C: LHK_02340.
Step 7: Succinate => Succinyl-CoA. ATP + Succinate + CoA <=> ADP + Orthophosphate + Succinyl-CoA (R00405, EC 6.2.1.5). Catalysed by succinyl-CoA synthetase alpha subunit: sucD (LHK_02411); succinyl-CoA synthetase beta subunit: sucC (LHK_02412).
Step 8: Succinyl-CoA => 2-Oxoglutarate. Reaction R01197.
Step 9: 2-Oxoglutarate => Isocitrate. Isocitrate + NADP+ <=> 2-Oxoglutarate + CO2 + NADPH + H+ (R00267, EC 1.1.1.42). Catalysed by isocitrate dehydrogenase: icd1 (LHK_00368).
Step 10: Isocitrate => cis-Aconitate. Isocitrate <=> cis-Aconitate + H2O (R01900, EC 4.2.1.3). Catalysed by aconitate hydratase: acnA (LHK_02153); aconitate hydratase 2 / 2-methylisocitrate dehydratase: acnB (LHK_02151).
Step 11: cis-Aconitate => Citrate. Citrate <=> cis-Aconitate + H2O (R01325, EC 4.2.1.3). Catalysed by aconitate hydratase: acnA; aconitate hydratase 2 / 2-methylisocitrate dehydratase: acnB.
Step 12: Citrate => (3S)-Citryl-CoA. Reaction R01322.
Step 13: (3S)-Citryl-CoA => Oxaloacetate + Acetyl-CoA. Reaction R00354.

Further reactions:
- Acetyl-CoA => Malonyl-CoA. ATP + Acetyl-CoA + HCO3- <=> ADP + Orthophosphate + Malonyl-CoA (R00742, EC 6.4.1.2). Catalysed by acetyl-CoA carboxylase, biotin carboxylase subunit: accC (LHK_00600); acetyl-CoA carboxylase carboxyl transferase subunit alpha: accA (LHK_00855); acetyl-CoA carboxylase carboxyl transferase subunit beta: accD (LHK_01253); acetyl-CoA carboxylase biotin carboxyl carrier protein: accB (LHK_00599).
- Acetoacetyl-CoA => Acetyl-CoA. 2 Acetyl-CoA <=> CoA + Acetoacetyl-CoA (R00238, EC 2.3.1.9). Catalysed by acetyl-CoA C-acetyltransferase: LHK_00206, thiL (LHK_01112).
- CO2 => Formate. Formate + NADP+ <=> CO2 + NADPH + H+ (R00134, EC 1.17.1.10). Catalysed by formate dehydrogenase (NADP+) beta subunit: LHK_02330.
- Formate + Tetrahydrofolate => 10-Formyltetrahydrofolate. Tetrahydrofolate + Formate + ATP <=> ADP + Orthophosphate + 10-Formyltetrahydrofolate (R00943, EC 6.3.4.3). Catalysed by formate--tetrahydrofolate ligase: fhs (LHK_02277).
- 10-Formyltetrahydrofolate => 5,10-Methenyltetrahydrofolate. 5,10-Methenyltetrahydrofolate + H2O <=> 10-Formyltetrahydrofolate + H+ (R01655, EC 3.5.4.9). Catalysed by methylenetetrahydrofolate dehydrogenase (NADP+) / methenyltetrahydrofolate cyclohydrolase: folD (LHK_01018).
- 5,10-Methenyltetrahydrofolate => 5,10-Methylenetetrahydrofolate. 5,10-Methylenetetrahydrofolate + NADP+ <=> 5,10-Methenyltetrahydrofolate + NADPH (R01220, EC 1.5.1.5). Catalysed by methylenetetrahydrofolate dehydrogenase (NADP+) / methenyltetrahydrofolate cyclohydrolase: folD.
- 5,10-Methylenetetrahydrofolate => 5-Methyltetrahydrofolate. 5-Methyltetrahydrofolate + NAD+ <=> 5,10-Methylenetetrahydrofolate + NADH + H+ (R07168, EC 1.5.1.54). Catalysed by methylenetetrahydrofolate reductase (NADH): metF (LHK_00541).
- Acetate => Acetyl-CoA. ATP + Acetate + CoA <=> AMP + Diphosphate + Acetyl-CoA (R00235, EC 6.2.1.1). Catalysed by acetyl-CoA synthetase: acsA (LHK_01225).

Modules complete in this genome:
- Phosphate acetyltransferase-acetate kinase pathway, acetyl-CoA => acetate (M00579)
